A KEGG organism pathway
Organism: Actinomadura sp. WMMB 499 (Prokaryotes > Bacteria > Actinomycetota > Actinomadura)
The steps and any description are KEGG's general ones. This genome's genes are matched to them by orthology.

Reactions:
- 2-Amino-2-deoxyisochorismate => (5S,6S)-6-Amino-5-hydroxycyclohexa-1,3-diene-1-carboxylate. 2-Amino-2-deoxyisochorismate + H2O <=> (5S,6S)-6-Amino-5-hydroxycyclohexa-1,3-diene-1-carboxylate + Pyruvate (R11463, EC 3.3.2.15). Catalysed by trans-2,3-dihydro-3-hydroxyanthranilic acid synthase: F7P10_05705.

The pathway described above: Phenazine biosynthesis - Actinomadura sp. WMMB 499
KEGG pathway actw00405
Class: Metabolism > Biosynthesis of other secondary metabolites
